Organism: Rarobacter incanus. Proteins placed by automatic annotation (unreviewed entries).

Sub-pathway: ppGpp from GTP
Step 1 of 2: GTP diphosphokinase (EC 2.7.6.5). Genes: FB389_0541 (A0A542SMP9)
  GTP + ATP = guanosine 3'-diphosphate 5'-triphosphate + AMP [RHEA:22088]

Pathway: ppGpp biosynthesis (purine metabolism) in Rarobacter incanus.
